Organism: Adineta ricciae. Proteins placed by automatic annotation (unreviewed entries).

Sub-pathway: isopentenyl diphosphate from 1-deoxy-D-xylulose 5-phosphate
Step 4 of 6: 2-C-methyl-D-erythritol 2,4-cyclodiphosphate synthase (EC 4.6.1.12). Genes: XAT740_LOCUS7114 (A0A813YF91), XAT740_LOCUS16297 (A0A814L7H4)
  4-CDP-2-C-methyl-D-erythritol 2-phosphate = 2-C-methyl-D-erythritol 2,4-cyclic diphosphate + CMP [RHEA:23864]

Pathway: isopentenyl diphosphate biosynthesis via DXP pathway (isoprenoid biosynthesis) in Adineta ricciae.
